A KEGG organism pathway
Organism: Caldimonas brevitalea (Prokaryotes > Bacteria > Betaproteobacteria > Caldimonas)
Derived from the reference map by orthology, which does not show that the pathway is active here.

Reaction sequence 1 (genes listed for only part of it):
Step 1: Acetyl-CoA <=> Acetoacetyl-CoA. 2 Acetyl-CoA <=> CoA + Acetoacetyl-CoA (R00238, EC 2.3.1.16, 2.3.1.9). Catalysed by acetyl-CoA C-acetyltransferase: AAW51_2904, AAW51_4699; acetyl-CoA acyltransferase: AAW51_2607.
Step 2: Acetoacetyl-CoA + Acetyl-CoA => (S)-3-Hydroxy-3-methylglutaryl-CoA. Reaction R01978. No gene is listed for this step.
Step 3: (S)-3-Hydroxy-3-methylglutaryl-CoA => Acetoacetate + Acetyl-CoA. (S)-3-Hydroxy-3-methylglutaryl-CoA <=> Acetyl-CoA + Acetoacetate (R01360, EC 4.1.3.4). Catalysed by hydroxymethylglutaryl-CoA lyase: AAW51_4691.
Step 4: Acetoacetate <=> (R)-3-Hydroxybutanoate. (R)-3-Hydroxybutanoate + NAD+ <=> Acetoacetate + NADH + H+ (R01361, EC 1.1.1.30). Catalysed by 3-hydroxybutyrate dehydrogenase: AAW51_0876, AAW51_2431.
Step 5: From the product of step 3: Acetoacetate => Acetone. Reaction R01366. No gene is listed for this step.

Further reactions:
  Succinate semialdehyde => Succinate. Succinate semialdehyde + NAD+ + H2O <=> Succinate + NADH + H+ (R00713, EC 1.2.1.16). Catalysed by succinate-semialdehyde dehydrogenase / glutarate-semialdehyde dehydrogenase: gabD (AAW51_1678).
  Succinate semialdehyde => Succinate. Succinate semialdehyde + NADP+ + H2O <=> Succinate + NADPH + H+ (R00714, EC 1.2.1.16, 1.2.1.79). Catalysed by succinate-semialdehyde dehydrogenase / glutarate-semialdehyde dehydrogenase: gabD.
  Acetoacetate <=> Acetoacetyl-CoA. Succinyl-CoA + Acetoacetate <=> Succinate + Acetoacetyl-CoA (R00410, EC 2.8.3.5). Catalysed by 3-oxoacid CoA-transferase subunit A: AAW51_1784; 3-oxoacid CoA-transferase subunit B: AAW51_1785.
  Acetoacetyl-CoA <=> Acetoacetate. Acetoacetyl-CoA + Acetate <=> Acetoacetate + Acetyl-CoA (R01359, EC 2.8.3.8). Catalysed by acetate CoA/acetoacetate CoA-transferase alpha subunit: atoD (AAW51_0877); acetate CoA/acetoacetate CoA-transferase beta subunit: AAW51_0375, atoA (AAW51_0878).
  Acetoacetate => Acetoacetyl-CoA. ATP + Acetoacetate + CoA <=> AMP + Diphosphate + Acetoacetyl-CoA (R01357, EC 6.2.1.16). Catalysed by acetoacetyl-CoA synthetase: AAW51_4872.
  Succinate <=> Fumarate. Quinone + Succinate <=> Hydroquinone + Fumarate (R02164, EC 1.3.5.1). Catalysed by succinate dehydrogenase flavoprotein subunit: sdhA (AAW51_1580); succinate dehydrogenase iron-sulfur subunit: sdhB (AAW51_1581); succinate dehydrogenase cytochrome b subunit: sdhC (AAW51_1578); succinate dehydrogenase membrane anchor subunit: sdhD (AAW51_1579).
  (R)-Malate <=> Pyruvate. (R)-Malate + NAD+ <=> Pyruvate + CO2 + NADH + H+ (R00215, EC 1.1.1.83). Catalysed by tartrate dehydrogenase/decarboxylase / D-malate dehydrogenase: ttuC (AAW51_2053).
  Pyruvate => (S)-2-Acetolactate. (S)-2-Acetolactate + CO2 <=> 2 Pyruvate (R00226, EC 2.2.1.6). Catalysed by acetolactate synthase I/II/III large subunit: AAW51_1803, AAW51_2405, AAW51_2854; acetolactate synthase I/III small subunit: AAW51_1804.
  Butanoyl-CoA => Crotonoyl-CoA. Butanoyl-CoA + FAD <=> FADH2 + Crotonoyl-CoA (R01175, EC 1.3.8.1). Catalysed by butyryl-CoA dehydrogenase: AAW51_4696.
  Butanoyl-CoA <=> Butanoic acid. Butanoyl-CoA + Acetate <=> Butanoic acid + Acetyl-CoA (R01179, EC 2.8.3.8). Catalysed by acetate CoA/acetoacetate CoA-transferase alpha subunit: atoD; acetate CoA/acetoacetate CoA-transferase beta subunit: AAW51_0375, atoA.
  Crotonoyl-CoA <=> (S)-3-Hydroxybutanoyl-CoA. (S)-3-Hydroxybutanoyl-CoA <=> Crotonoyl-CoA + H2O (R03026, EC 4.2.1.17). Catalysed by enoyl-CoA hydratase: paaF (AAW51_4495).
  (S)-3-Hydroxybutanoyl-CoA <=> Acetoacetyl-CoA. (S)-3-Hydroxybutanoyl-CoA + NAD+ <=> Acetoacetyl-CoA + NADH + H+ (R01975, EC 1.1.1.35). Catalysed by 3-hydroxyacyl-CoA dehydrogenase: fadN (AAW51_2440), fadN (AAW51_2605), fadN (AAW51_4538).
  (S)-3-Hydroxybutanoyl-CoA <=> Acetoacetyl-CoA. (S)-3-Hydroxybutanoyl-CoA + NADP+ <=> Acetoacetyl-CoA + NADPH + H+ (R01976, EC 1.1.1.157). Catalysed by 3-hydroxybutyryl-CoA dehydrogenase: paaH (AAW51_3860).
  (R)-3-Hydroxybutanoyl-CoA <=> Acetoacetyl-CoA. (R)-3-Hydroxybutanoyl-CoA + NADP+ <=> Acetoacetyl-CoA + NADPH + H+ (R01977, EC 1.1.1.36). Catalysed by acetoacetyl-CoA reductase: AAW51_2903.
  (R)-3-Hydroxybutanoyl-CoA <=> Poly-beta-hydroxybutyrate. n (R)-3-Hydroxybutanoyl-CoA <=> Poly-beta-hydroxybutyrate + n CoA (R04254, EC 2.3.1.304). Catalysed by poly[(R)-3-hydroxyalkanoate] polymerase subunit PhaC: phbC (AAW51_0789), phbC (AAW51_2905).
  Poly-beta-hydroxybutyrate <=> (R)-3-((R)-3-Hydroxybutanoyloxy)butanoate. Poly-beta-hydroxybutyrate + H2O <=> Poly[(R)-3-hydroxybutanoate]x + (R)-3-((R)-3-Hydroxybutanoyloxy)butanoate (R05118, EC 3.1.1.75). Catalysed by poly(3-hydroxybutyrate) depolymerase: AAW51_3238.
  4-Hydroxybutanoic acid <=> Succinate semialdehyde. 4-Hydroxybutanoic acid + NAD+ <=> Succinate semialdehyde + NADH + H+ (R01644, EC 1.1.1.61). Catalysed by 4-hydroxybutyrate dehydrogenase: AAW51_2848.
  Maleic acid <=> Fumarate (R01087, EC 5.2.1.1). Catalysed by maleate isomerase: nicE (AAW51_5193).
  Succinyl-CoA <=> Succinate. Succinyl-CoA + Acetate <=> Acetyl-CoA + Succinate (R10343, EC 2.8.3.18). Catalysed by succinyl-CoA:acetate CoA-transferase: aarC (AAW51_3529).

Name of this pathway: Butanoate metabolism - Caldimonas brevitalea
KEGG pathway pbh00650
Class: Metabolism > Carbohydrate metabolism
